Pathway: altered retinoid cycle metabolic pathway
Species: Chinchilla lanigera
Database: Rat Genome Database Pathway Ontology annotations
Description: Alteration in the retinoid cycle, or the visual cycle, have been associated with retinitis pigmentosa and a few other forms of photoreceptor degeneration.
Identifier: PW:0001498
Parent terms: is a retinoid cycle metabolic pathway; is a altered retinoid metabolic pathway
Evidence codes: ISO sequence orthology

Genes annotated directly (6):
- Abca4 (ATP binding cassette subfamily A member 4): ISO PMID:20212494
- Lrat (lecithin retinol acyltransferase): ISO PMID:20212494
- Rbp3 (retinol binding protein 3): ISO PMID:20212494
- Rdh12 (retinol dehydrogenase 12): ISO PMID:20212494
- Rlbp1 (retinaldehyde binding protein 1): ISO PMID:20212494
- Rpe65 (retinoid isomerohydrolase RPE65): ISO PMID:20212494
